Metabolic network seed_Seed243274_1 of Thermotoga maritima (strain ATCC 43589 / DSM 3109 / JCM 10099 / NBRC 100826 / MSB8): one group of reactions.

- Carbamoyl-phosphate:L-ornithine carbamoyltransferase (rxn01019): carbamoyl phosphate + L-ornithine => H(+) + L-citrulline + phosphate [cytoplasm]. Genes: peg.1087
- Methyltransferase (rxn11944): S-adenosyl-L-homocysteine + H(+) + 5-methyltetrahydropteroyltri-L-glutamate <=> tetrahydropteroyltri-L-glutamate + S-adenosyl-L-methionine [cytoplasm]. Genes: peg.1274
- S-aminomethyldihydrolipoylprotein:(6S)-tetrahydrofolate aminomethyltransferase (ammonia-forming) (rxn06600): (6S)-5,6,7,8-tetrahydrofolate + S Aminomethyldihydrolipoylprotein => (6R)-5,10-methylene-5,6,7,8-tetrahydrofolate + NH4(+) + Dihydrolipolprotein [cytoplasm]. Genes: peg.210 and peg.211
- 5-Methyltetrahydrofolate:L-homocysteine S-methyltransferase (rxn00693): (6S)-5,6,7,8-tetrahydrofolate + L-methionine <=> (6S)-5-methyl-5,6,7,8-tetrahydrofolate + L-homocysteine [cytoplasm]. Genes: peg.265 and peg.266
- 5-Methyltetrahydropteroyltri-L-glutamate:L-homocysteine S-methyltransferase (rxn03052): tetrahydropteroyltri-L-glutamate + L-methionine <=> L-homocysteine + 5-methyltetrahydropteroyltri-L-glutamate [cytoplasm]. Genes: peg.1274
- R06859 (rxn04674): S-adenosyl-L-methionine + demethylphylloquinone => S-adenosyl-L-homocysteine + phylloquinone + H(+) [cytoplasm]. Genes: peg.746 or peg.314
- 10-Formyltetrahydrofolate:5'-phosphoribosylglycinamide formyltransferase (rxn03004): N(2)-formyl-N(1)-(5-phospho-beta-D-ribosyl)glycinamide + (6S)-5,6,7,8-tetrahydrofolate + H(+) <=> N(1)-(5-phospho-beta-D-ribosyl)glycinamide + (6R)-10-formyltetrahydrofolate [cytoplasm]. Genes: peg.1237
- 5,10-Methylenetetrahydrofolate:glycine hydroxymethyltransferase (rxn00692): (6S)-5,6,7,8-tetrahydrofolate + L-serine <=> (6R)-5,10-methylene-5,6,7,8-tetrahydrofolate + glycine + H2O [cytoplasm]. Genes: peg.713
- 5,10-Methylenetetrahydrofolate:3-methyl-2-oxobutanoate hydroxymethyltransferase (rxn00912): (6S)-5,6,7,8-tetrahydrofolate + 2-dehydropantoate <=> (6R)-5,10-methylene-5,6,7,8-tetrahydrofolate + 3-methyl-2-oxobutanoate + H2O [cytoplasm]. Genes: peg.1710
- 5,10-Methylenetetrahydrofolate:dUMP C-methyltransferase (rxn01520): (6R)-5,10-methylene-5,6,7,8-tetrahydrofolate + dUMP => dTMP + 7,8-dihydrofolate [cytoplasm]
- 10-Formyltetrahydrofolate:5'-phosphoribosyl-5-amino-4-imidazolecarboxamide formyltransferase (rxn03137): 5-amino-1-(5-phospho-beta-D-ribosyl)imidazole-4-carboxamide + (6R)-10-formyltetrahydrofolate <=> (6S)-5,6,7,8-tetrahydrofolate + 5-formamido-1-(5-phospho-D-ribosyl)imidazole-4-carboxamide [cytoplasm]. Genes: peg.1238
- 5-Formiminotetrahydrofolate:L-glutamate N-formiminotransferase (rxn01641): (6S)-5,6,7,8-tetrahydrofolate + N-formimidoyl-L-glutamate <=> 5-formimidoyltetrahydrofolate + L-glutamate [cytoplasm]. Genes: peg.836
- UDP-L-rhamnose:flavonol-3-O-D-glucoside L-rhamnosyltransferase (rxn03397): S-adenosyl-L-methionine + 6-methoxy-2-all-trans-octaprenyl-1,4-benzoquinone => S-adenosyl-L-homocysteine + 2-methoxy-5-methyl-6-all-trans-octaprenyl-1,4-benzoquinone + H(+) [cytoplasm]. Genes: peg.746 or peg.314
- carbamoyl-phosphate:L-aspartate carbamoyltransferase (rxn01018): L-aspartate + carbamoyl phosphate => N-carbamoyl-L-aspartate + H(+) + phosphate [cytoplasm]. Genes: peg.1626

Group: Transferases: transferring one-carbon groups (EC 2.1)
